Organism: Populus trichocarpa
Source: PlantGSEA

Genes (2):
Potri.017G076000, Potri.017G076100

Gene set: KEGG_CLEAVAGE_AND_POLYADENYLATION_SPECIFICITY_FACTOR_SUBUNIT_3
cleavage and polyadenylation specificity factor subunit 3
